Target: Trbv13-3
Organism: Mus musculus (translated from human by orthology)
Evidence: text mining, prediction, high-throughput screens or automatic expansion of pathway diagrams; not curated as such by hand
Identifier: A0A0B4J1H2

Text-mined or predicted regulation:
Transcription factors without a cited paper, each regulates transcription of Trbv13-3: Ctcf [PAZAR, DoRothEA confidence D]